1-deoxy-D-xylulose 5-phosphate biosynthesis in Mycolicibacterium madagascariense

Class: Metabolic intermediate biosynthesis. Proteins placed by automatic annotation (unreviewed entries).

Sub-pathway: 1-deoxy-D-xylulose 5-phosphate from D-glyceraldehyde 3-phosphate and pyruvate
Step 1 of 1: 1-deoxy-D-xylulose-5-phosphate synthase (EC 2.2.1.7). Genes: dxs (MMAD_23740, A0A7I7XFW6)
  D-glyceraldehyde 3-phosphate + pyruvate + H(+) = 1-deoxy-D-xylulose 5-phosphate + CO2 [RHEA:12605]
